Organism: Capsella grandiflora
Source: CgrandifloraCyc enzyme list, placed on PMN pathways by enzyme name (computationally predicted pathway/genome database)

Steps:
1. geranylgeranyl diphosphate + homogentisate + H+ => diphosphate + 2-methyl-6-geranylgeranyl-1,4-benzoquinol + CO2 (EC 2.5.1.116)
   no enzyme is linked to this step in the database
2. 2-methyl-6-geranylgeranyl-1,4-benzoquinol => δ-tocotrienol (EC 5.5.1.24)
   enzyme: delta-tocotrienol cyclase, encoded by Cagra.4093s0006
3. S-adenosyl-L-methionine + δ-tocotrienol => S-adenosyl-L-homocysteine + β-tocotrienol + H+ (EC 2.1.1.95)
   enzyme: delta-tocotrienol methyltransferase, encoded by Cagra.3706s0008, Cagra.4539s0001, Cagra.2181s0011
4. S-adenosyl-L-methionine + 2-methyl-6-geranylgeranyl-1,4-benzoquinol => S-adenosyl-L-homocysteine + 2,3-dimethyl-6-geranylgeranyl-1,4-benzoquinol + H+ (EC 2.1.1.295)
   enzyme: 2-methyl-6-geranylgeranyl-1,4-benzoquinol methyltransferase, encoded by Cagra.0664s0070
   follows step 1
5. 2,3-dimethyl-6-geranylgeranyl-1,4-benzoquinol => γ-tocotrienol (EC 5.5.1.24)
   enzyme: gamma-tocotrienol cyclase, encoded by Cagra.4093s0006
6. S-adenosyl-L-methionine + γ-tocotrienol => S-adenosyl-L-homocysteine + α-tocotrienol + H+ (EC 2.1.1.95)
   enzyme: gamma-tocotrienol methyltransferase, encoded by Cagra.3706s0008, Cagra.4539s0001, Cagra.2181s0011

Genes (5): Cagra.4093s0006, Cagra.3706s0008, Cagra.4539s0001, Cagra.2181s0011, Cagra.0664s0070

This is the pathway vitamin E biosynthesis (tocotrienols)

Identifier: PWY-7436
Synonyms: tocotrienol biosynthesis
Pathway class: Quinol and Quinone Biosynthesis; Vitamin Biosynthesis
Linked pathways: geranylgeranyl diphosphate -> geranylgeranyl diphosphate biosynthesis; homogentisate -> L-phenylalanine biosynthesis III (cytosolic, plants) -> 4-hydroxyphenylpyruvate biosynthesis
Evidence in the reference record: experimental
References: PMID 8827691, 23733887, 12897790, 8464850, 21223386, 22763462, 18810749, 17110122, 526275

Summary (from the reference record of this pathway):
The term vitamin E (tocochromenols) is a collective term for the eight forms of tocotrienols and tocopherols, each existing as α, β, γ, and δ species. Structurally tocotrienols and tocopherols differ only in the degree of unsaturation of their side-chain. The tocotrienol chain comprises three trans-double bonds, whereas the tocopherol chain is fully saturated. In addition, the α, β, γ, and δ species of both compound groups vary in the methylation pattern of the chromanol ring [PMID 12897790]. The tocotrienols are mostly found in monocots and a few dicots [PMID 17110122] whereas tocopherols are wider spread in the plant kingdom and dominate in the dicots [PMID 8827691]. Tocotrienols are known as potent antioxidant and because of that have been appreciated for their nutritive value in human food and animal fodder [PMID 8464850]. Moreover, health-promoting assets of tocotrienols such as anticancer properties [PMID 22095072] made this compound group commercially interesting as nutraceuticals. The biosynthetic pathway of tocotrienols (this pathway) only differs in one step from the biosynthesis of tocopherols (see vitamin E biosynthesis (tocopherols)). The first committed step of the pathway catalyzed by the homogentisate geranylgeranyl transferase (HGGT) is characterized by the high acceptance of geranylgeranyl diphosphate over the similar phytyl diphosphate which leads the way into tocopherol biosynthesis [PMID 12897790, 21223386]. All other enzymes after this step, i.e. tocopherol cyclases [PMID 18810749, 23733887] and tocopherol methyltransferases [PMID 22763462] can work with either one of the precursors and produce either tocotrienols, tocopherols or a mixture of both. This could also be demonstrated by introducing barley HGGT to species which do not produce tocotrienols, e.g. Arabidopsis, corn and tobacco. As a result of the transformation the transgenic plants produced predominantly tocotrienols and enhanced the overall production of vitamin E in those species [PMID 12897790, 21223386, 18810749, 526275].
